A KEGG organism pathway
Organism: Hyaena hyaena (striped hyena) (Eukaryotes > Animals > Mammals > Carnivora)
The steps and any description are KEGG's general ones. This genome's genes are matched to them by orthology.

Reaction sequence 1:
1) Palmitoyl-CoA => trans-Hexadec-2-enoyl-CoA. Palmitoyl-CoA + FAD <=> trans-Hexadec-2-enoyl-CoA + FADH2 (R01279, EC 1.3.3.6, 1.3.8.7, 1.3.8.8, 1.3.8.9). Catalysed by acyl-CoA oxidase: ACOX1 (120228256), ACOX3 (120231813); acyl-CoA dehydrogenase: ACADM (120221810); long-chain-acyl-CoA dehydrogenase: ACADL (120243742); very long chain acyl-CoA dehydrogenase: ACADVL (120231442).
2) trans-Hexadec-2-enoyl-CoA <=> (S)-3-Hydroxyhexadecanoyl-CoA. (S)-3-Hydroxyhexadecanoyl-CoA <=> trans-Hexadec-2-enoyl-CoA + H2O (R04738, EC 4.2.1.17). Catalysed by enoyl-CoA hydratase: ECHS1 (120245384); enoyl-CoA hydratase / 3-hydroxyacyl-CoA dehydrogenase / 3,2-trans-enoyl-CoA isomerase: EHHADH (120238074); enoyl-CoA hydratase / long-chain 3-hydroxyacyl-CoA dehydrogenase: HADHA (120235789).
3) (S)-3-Hydroxyhexadecanoyl-CoA <=> 3-Oxopalmitoyl-CoA. (S)-3-Hydroxyhexadecanoyl-CoA + NAD+ <=> 3-Oxopalmitoyl-CoA + NADH + H+ (R04737, EC 1.1.1.211, 1.1.1.35). Catalysed by 3-hydroxyacyl-CoA dehydrogenase: HADH (120236162); enoyl-CoA hydratase / 3-hydroxyacyl-CoA dehydrogenase / 3,2-trans-enoyl-CoA isomerase: EHHADH; enoyl-CoA hydratase / long-chain 3-hydroxyacyl-CoA dehydrogenase: HADHA.
4) 3-Oxopalmitoyl-CoA <=> Tetradecanoyl-CoA + Acetyl-CoA. Tetradecanoyl-CoA + Acetyl-CoA <=> CoA + 3-Oxopalmitoyl-CoA (R03991, EC 2.3.1.16). Catalysed by acetyl-CoA acyltransferase 2: ACAA2 (120229676); acetyl-CoA acyltransferase: HADHB (120235790); acetyl-CoA acyltransferase 1: ACAA1 (120235059).
5) Tetradecanoyl-CoA => trans-Tetradec-2-enoyl-CoA. Tetradecanoyl-CoA + FAD <=> trans-Tetradec-2-enoyl-CoA + FADH2 (R03990, EC 1.3.3.6, 1.3.8.7, 1.3.8.8, 1.3.8.9). Catalysed by acyl-CoA oxidase: ACOX1, ACOX3; acyl-CoA dehydrogenase: ACADM; long-chain-acyl-CoA dehydrogenase: ACADL; very long chain acyl-CoA dehydrogenase: ACADVL.
6) trans-Tetradec-2-enoyl-CoA <=> (S)-3-Hydroxytetradecanoyl-CoA. (S)-3-Hydroxytetradecanoyl-CoA <=> trans-Tetradec-2-enoyl-CoA + H2O (R04740, EC 4.2.1.17). Catalysed by enoyl-CoA hydratase: ECHS1; enoyl-CoA hydratase / 3-hydroxyacyl-CoA dehydrogenase / 3,2-trans-enoyl-CoA isomerase: EHHADH; enoyl-CoA hydratase / long-chain 3-hydroxyacyl-CoA dehydrogenase: HADHA.
7) (S)-3-Hydroxytetradecanoyl-CoA <=> 3-Oxotetradecanoyl-CoA. (S)-3-Hydroxytetradecanoyl-CoA + NAD+ <=> 3-Oxotetradecanoyl-CoA + NADH (R04739, EC 1.1.1.211, 1.1.1.35). Catalysed by 3-hydroxyacyl-CoA dehydrogenase: HADH; enoyl-CoA hydratase / 3-hydroxyacyl-CoA dehydrogenase / 3,2-trans-enoyl-CoA isomerase: EHHADH; enoyl-CoA hydratase / long-chain 3-hydroxyacyl-CoA dehydrogenase: HADHA.
8) 3-Oxotetradecanoyl-CoA <=> Lauroyl-CoA + Acetyl-CoA. Lauroyl-CoA + Acetyl-CoA <=> CoA + 3-Oxotetradecanoyl-CoA (R03858, EC 2.3.1.16). Catalysed by acetyl-CoA acyltransferase 2: ACAA2; acetyl-CoA acyltransferase: HADHB; acetyl-CoA acyltransferase 1: ACAA1.
9) Lauroyl-CoA => 2-trans-Dodecenoyl-CoA. Lauroyl-CoA + FAD <=> 2-trans-Dodecenoyl-CoA + FADH2 (R03857, EC 1.3.3.6, 1.3.8.7, 1.3.8.8). Catalysed by acyl-CoA oxidase: ACOX1, ACOX3; acyl-CoA dehydrogenase: ACADM; long-chain-acyl-CoA dehydrogenase: ACADL.
10) 2-trans-Dodecenoyl-CoA <=> (S)-3-Hydroxydodecanoyl-CoA. (S)-3-Hydroxydodecanoyl-CoA <=> 2-trans-Dodecenoyl-CoA + H2O (R04170, EC 4.2.1.17). Catalysed by enoyl-CoA hydratase: ECHS1; enoyl-CoA hydratase / 3-hydroxyacyl-CoA dehydrogenase / 3,2-trans-enoyl-CoA isomerase: EHHADH; enoyl-CoA hydratase / long-chain 3-hydroxyacyl-CoA dehydrogenase: HADHA.
11) (S)-3-Hydroxydodecanoyl-CoA <=> 3-Oxododecanoyl-CoA. (S)-3-Hydroxydodecanoyl-CoA + NAD+ <=> 3-Oxododecanoyl-CoA + NADH + H+ (R04741, EC 1.1.1.211, 1.1.1.35). Catalysed by 3-hydroxyacyl-CoA dehydrogenase: HADH; enoyl-CoA hydratase / 3-hydroxyacyl-CoA dehydrogenase / 3,2-trans-enoyl-CoA isomerase: EHHADH; enoyl-CoA hydratase / long-chain 3-hydroxyacyl-CoA dehydrogenase: HADHA.
12) 3-Oxododecanoyl-CoA <=> Decanoyl-CoA + Acetyl-CoA. Decanoyl-CoA + Acetyl-CoA <=> CoA + 3-Oxododecanoyl-CoA (R04742, EC 2.3.1.16). Catalysed by acetyl-CoA acyltransferase 2: ACAA2; acetyl-CoA acyltransferase: HADHB; acetyl-CoA acyltransferase 1: ACAA1.
13) Decanoyl-CoA => trans-Dec-2-enoyl-CoA. Decanoyl-CoA + FAD <=> trans-Dec-2-enoyl-CoA + FADH2 (R04754, EC 1.3.3.6, 1.3.8.7, 1.3.8.8). Catalysed by acyl-CoA oxidase: ACOX1, ACOX3; acyl-CoA dehydrogenase: ACADM; long-chain-acyl-CoA dehydrogenase: ACADL.
14) trans-Dec-2-enoyl-CoA <=> (S)-Hydroxydecanoyl-CoA. (S)-Hydroxydecanoyl-CoA <=> trans-Dec-2-enoyl-CoA + H2O (R04744, EC 4.2.1.17). Catalysed by enoyl-CoA hydratase: ECHS1; enoyl-CoA hydratase / 3-hydroxyacyl-CoA dehydrogenase / 3,2-trans-enoyl-CoA isomerase: EHHADH; enoyl-CoA hydratase / long-chain 3-hydroxyacyl-CoA dehydrogenase: HADHA.
15) (S)-Hydroxydecanoyl-CoA <=> 3-Oxodecanoyl-CoA. (S)-Hydroxydecanoyl-CoA + NAD+ <=> 3-Oxodecanoyl-CoA + NADH + H+ (R04743, EC 1.1.1.211, 1.1.1.35). Catalysed by 3-hydroxyacyl-CoA dehydrogenase: HADH; enoyl-CoA hydratase / 3-hydroxyacyl-CoA dehydrogenase / 3,2-trans-enoyl-CoA isomerase: EHHADH; enoyl-CoA hydratase / long-chain 3-hydroxyacyl-CoA dehydrogenase: HADHA.
16) 3-Oxodecanoyl-CoA <=> Octanoyl-CoA + Acetyl-CoA. Octanoyl-CoA + Acetyl-CoA <=> CoA + 3-Oxodecanoyl-CoA (R03778, EC 2.3.1.16). Catalysed by acetyl-CoA acyltransferase 2: ACAA2; acetyl-CoA acyltransferase: HADHB; acetyl-CoA acyltransferase 1: ACAA1.
17) Octanoyl-CoA => trans-Oct-2-enoyl-CoA. Octanoyl-CoA + FAD <=> trans-Oct-2-enoyl-CoA + FADH2 (R03777, EC 1.3.3.6, 1.3.8.7, 1.3.8.8). Catalysed by acyl-CoA oxidase: ACOX1, ACOX3; acyl-CoA dehydrogenase: ACADM; long-chain-acyl-CoA dehydrogenase: ACADL.
18) trans-Oct-2-enoyl-CoA <=> (S)-3-Hydroxyoctanoyl-CoA. (S)-3-Hydroxyoctanoyl-CoA <=> trans-Oct-2-enoyl-CoA + H2O (R04746, EC 4.2.1.17). Catalysed by enoyl-CoA hydratase: ECHS1; enoyl-CoA hydratase / 3-hydroxyacyl-CoA dehydrogenase / 3,2-trans-enoyl-CoA isomerase: EHHADH; enoyl-CoA hydratase / long-chain 3-hydroxyacyl-CoA dehydrogenase: HADHA.
19) (S)-3-Hydroxyoctanoyl-CoA <=> 3-Oxooctanoyl-CoA. (S)-3-Hydroxyoctanoyl-CoA + NAD+ <=> 3-Oxooctanoyl-CoA + NADH + H+ (R04745, EC 1.1.1.211, 1.1.1.35). Catalysed by 3-hydroxyacyl-CoA dehydrogenase: HADH; enoyl-CoA hydratase / 3-hydroxyacyl-CoA dehydrogenase / 3,2-trans-enoyl-CoA isomerase: EHHADH; enoyl-CoA hydratase / long-chain 3-hydroxyacyl-CoA dehydrogenase: HADHA.
20) 3-Oxooctanoyl-CoA <=> Hexanoyl-CoA + Acetyl-CoA. Hexanoyl-CoA + Acetyl-CoA <=> CoA + 3-Oxooctanoyl-CoA (R04747, EC 2.3.1.16). Catalysed by acetyl-CoA acyltransferase 2: ACAA2; acetyl-CoA acyltransferase: HADHB; acetyl-CoA acyltransferase 1: ACAA1.
21) Hexanoyl-CoA => trans-Hex-2-enoyl-CoA. Hexanoyl-CoA + FAD <=> trans-Hex-2-enoyl-CoA + FADH2 (R04751, EC 1.3.3.6, 1.3.8.1, 1.3.8.5, 1.3.8.7, 1.3.8.8). Catalysed by acyl-CoA oxidase: ACOX1, ACOX3; butyryl-CoA dehydrogenase: ACADS (120239336); acyl-CoA dehydrogenase: ACADM; long-chain-acyl-CoA dehydrogenase: ACADL; short-chain 2-methylacyl-CoA dehydrogenase: ACADSB (120235521).
22) trans-Hex-2-enoyl-CoA <=> (S)-Hydroxyhexanoyl-CoA. (S)-Hydroxyhexanoyl-CoA <=> trans-Hex-2-enoyl-CoA + H2O (R04749, EC 4.2.1.17). Catalysed by enoyl-CoA hydratase: ECHS1; enoyl-CoA hydratase / 3-hydroxyacyl-CoA dehydrogenase / 3,2-trans-enoyl-CoA isomerase: EHHADH; enoyl-CoA hydratase / long-chain 3-hydroxyacyl-CoA dehydrogenase: HADHA.
23) (S)-Hydroxyhexanoyl-CoA <=> 3-Oxohexanoyl-CoA. (S)-Hydroxyhexanoyl-CoA + NAD+ <=> 3-Oxohexanoyl-CoA + NADH + H+ (R04748, EC 1.1.1.211, 1.1.1.35). Catalysed by 3-hydroxyacyl-CoA dehydrogenase: HADH; enoyl-CoA hydratase / 3-hydroxyacyl-CoA dehydrogenase / 3,2-trans-enoyl-CoA isomerase: EHHADH; enoyl-CoA hydratase / long-chain 3-hydroxyacyl-CoA dehydrogenase: HADHA.
24) 3-Oxohexanoyl-CoA <=> Butanoyl-CoA + Acetyl-CoA. Acetyl-CoA + Butanoyl-CoA <=> CoA + 3-Oxohexanoyl-CoA (R01177, EC 2.3.1.16, 2.3.1.9). Catalysed by acetyl-CoA C-acetyltransferase: ACAT2 (120223332), 120224562; acetyl-CoA acyltransferase 2: ACAA2; acetyl-CoA acyltransferase: HADHB; acetyl-CoA acyltransferase 1: ACAA1.
25) Butanoyl-CoA => Crotonoyl-CoA. Butanoyl-CoA + FAD <=> FADH2 + Crotonoyl-CoA (R01175, EC 1.3.3.6, 1.3.8.1, 1.3.8.7). Catalysed by acyl-CoA oxidase: ACOX1, ACOX3; butyryl-CoA dehydrogenase: ACADS; acyl-CoA dehydrogenase: ACADM; short-chain 2-methylacyl-CoA dehydrogenase: ACADSB.
26) Crotonoyl-CoA <=> (S)-3-Hydroxybutanoyl-CoA. (S)-3-Hydroxybutanoyl-CoA <=> Crotonoyl-CoA + H2O (R03026, EC 4.2.1.17). Catalysed by enoyl-CoA hydratase: ECHS1; enoyl-CoA hydratase / 3-hydroxyacyl-CoA dehydrogenase / 3,2-trans-enoyl-CoA isomerase: EHHADH; enoyl-CoA hydratase / long-chain 3-hydroxyacyl-CoA dehydrogenase: HADHA.
27) (S)-3-Hydroxybutanoyl-CoA <=> Acetoacetyl-CoA. (S)-3-Hydroxybutanoyl-CoA + NAD+ <=> Acetoacetyl-CoA + NADH + H+ (R01975, EC 1.1.1.35). Catalysed by 3-hydroxyacyl-CoA dehydrogenase: HADH; enoyl-CoA hydratase / 3-hydroxyacyl-CoA dehydrogenase / 3,2-trans-enoyl-CoA isomerase: EHHADH.
28) Acetoacetyl-CoA <=> Acetyl-CoA. 2 Acetyl-CoA <=> CoA + Acetoacetyl-CoA (R00238, EC 2.3.1.16, 2.3.1.9). Catalysed by acetyl-CoA C-acetyltransferase: ACAT2, 120224562; acetyl-CoA acyltransferase 2: ACAA2; acetyl-CoA acyltransferase: HADHB; acetyl-CoA acyltransferase 1: ACAA1.

Further reactions:
Hexadecanoic acid <=> Palmitoyl-CoA. ATP + Hexadecanoic acid + CoA <=> AMP + Palmitoyl-CoA + Diphosphate (R01280, EC 6.2.1.3). Catalysed by long-chain-fatty-acid---CoA ligase: ACSL4 (120232668), ACSL3 (120234839), ACSL5 (120235353), ACSL6 (120245486), ACSL1 (120246370); long-chain-fatty-acid---CoA ligase: ACSBG1 (120219899), ACSBG2 (120223294), 120223309.
L-Palmitoylcarnitine => Palmitoyl-CoA. Palmitoyl-CoA + L-Carnitine <=> CoA + L-Palmitoylcarnitine (R01923, EC 2.3.1.21). Catalysed by carnitine O-palmitoyltransferase 1, liver isoform: CPT1A (120233896); carnitine O-palmitoyltransferase 2: CPT2 (120236239); carnitine O-palmitoyltransferase 1, muscle isoform: CPT1B (120234612); carnitine O-palmitoyltransferase 1, brain isoform: CPT1C (120243977).
Glutaryl-CoA => Crotonoyl-CoA. Glutaryl-CoA + FAD <=> FADH2 + Crotonoyl-CoA + CO2 (R02487, EC 1.3.8.6). Catalysed by glutaryl-CoA dehydrogenase: GCDH (120245284).
cis,cis-3,6-Dodecadienoyl-CoA <=> trans,cis-Lauro-2,6-dienoyl-CoA (R04756, EC 5.3.3.8). Catalysed by enoyl-CoA hydratase / 3-hydroxyacyl-CoA dehydrogenase / 3,2-trans-enoyl-CoA isomerase: EHHADH; Delta3-Delta2-enoyl-CoA isomerase: ECI1 (120241542); Delta3-Delta2-enoyl-CoA isomerase: ECI2 (120224511).
Primary alcohol <=> Aldehyde. Primary alcohol + NAD+ <=> Aldehyde + NADH + H+ (R00623, EC 1.1.1.1). Catalysed by S-(hydroxymethyl)glutathione dehydrogenase / alcohol dehydrogenase: 120231866, ADH5 (120246611); alcohol dehydrogenase 1/7: 120246622; alcohol dehydrogenase 4: ADH4 (120246619).
Aldehyde <=> Fatty acid. Aldehyde + NAD+ + H2O <=> Fatty acid + NADH + H+ (R00631, EC 1.2.1.3). Catalysed by aldehyde dehydrogenase (NAD+): ALDH3A2 (120228736), ALDH1B1 (120233527), ALDH2 (120238876), ALDH16A1 (120244000); aldehyde dehydrogenase family 9 member A1: ALDH9A1 (120223223); aldehyde dehydrogenase family 7 member A1: ALDH7A1 (120234735).
Fatty acid => omega-Hydroxy fatty acid. Fatty acid + Oxygen + [Reduced NADPH---hemoprotein reductase] <=> omega-Hydroxy fatty acid + [Oxidized NADPH---hemoprotein reductase] + H2O (R01348, EC 1.14.14.80). Catalysed by long-chain fatty acid omega-monooxygenase: 120236152; long-chain fatty acid omega-monooxygenase: 120226329, 120227630, 120227720.

Compounds on the reference map, across all species:
CoA; Acetyl-CoA; Aldehyde; Butanoyl-CoA; Palmitoyl-CoA; Fatty acid; Primary alcohol; Acyl-carrier protein; Hexadecanoic acid; Acetoacetyl-CoA; Reduced rubredoxin; Oxidized rubredoxin; Glutarate; Hexadecanal; Glutaryl-CoA; Long-chain fatty acid; 1-Hexadecanol; Crotonoyl-CoA; (S)-3-Hydroxybutanoyl-CoA; Alkane; Lauroyl-CoA; Octanoyl-CoA; Tetradecanoyl-CoA; L-Palmitoylcarnitine; 2-trans-Dodecenoyl-CoA; omega-Hydroxy fatty acid; (R)-3-Hydroxybutanoyl-CoA; alpha-Hydroxy fatty acid; (S)-3-Hydroxyhexadecanoyl-CoA; 3-Oxopalmitoyl-CoA; (S)-3-Hydroxytetradecanoyl-CoA; 3-Oxotetradecanoyl-CoA; (S)-3-Hydroxydodecanoyl-CoA; 3-Oxododecanoyl-CoA; (S)-Hydroxydecanoyl-CoA; 3-Oxodecanoyl-CoA; (S)-3-Hydroxyoctanoyl-CoA; 3-Oxooctanoyl-CoA; (S)-Hydroxyhexanoyl-CoA; 3-Oxohexanoyl-CoA; Hexanoyl-CoA; trans-Hex-2-enoyl-CoA; trans-Hexadec-2-enoyl-CoA; trans-Tetradec-2-enoyl-CoA; Decanoyl-CoA; trans-Dec-2-enoyl-CoA; trans-Oct-2-enoyl-CoA; trans,cis-Lauro-2,6-dienoyl-CoA; cis,cis-3,6-Dodecadienoyl-CoA; Long-chain acyl-[acyl-carrier protein]

The pathway described above: Fatty acid degradation - Hyaena hyaena (striped hyena)
KEGG pathway hhv00071
Class: Metabolism > Lipid metabolism

Modules complete in this genome:
beta-Oxidation, acyl-CoA synthesis (M00086)
beta-Oxidation (M00087)

Related pathways:
Citrate cycle (TCA cycle); Fatty acid biosynthesis; Fatty acid elongation; Glycerolipid metabolism; Glyoxylate and dicarboxylate metabolism; Butanoate metabolism
